Organism: Desulfovibrio intestinalis. Proteins placed by automatic annotation (unreviewed entries).

Other members. Genes: efp (HNQ38_001994, A0A7W8C416)

Pathway: polypeptide chain elongation (protein biosynthesis) in Desulfovibrio intestinalis.
